Organism: Selaginella moellendorffii
Source: MapMan bin assignment (PLAZA 5.0)

Lipoate synthase (1):
SMO271G0129

Lipoyltransferase (3):
SMO118G0246, SMO146G0125, SMO351G0240

MapMan bin: Coenzyme metabolism > lipoic acid biosynthesis
Identifier: 7.15
Parent bin: Coenzyme metabolism
Child terms with annotated genes: Coenzyme metabolism > lipoic acid biosynthesis > lipoate synthase (1); Coenzyme metabolism > lipoic acid biosynthesis > lipoyltransferase (3)
